Organism: Glycine max
Source: MapMan bin assignment (PLAZA 5.0)

Genes assigned to this bin (1):
- LOC100793100 (pentatricopeptide repeat-containing protein At1g61870, mitochondrial)

MapMan bin: Protein biosynthesis > organelle machinery > mitochondrial ribosome > mitochondrial ribosome-associated proteins > regulatory protein (PPR336)
Identifier: 17.7.1.3.2
Parent bin: Protein biosynthesis > organelle machinery > mitochondrial ribosome > mitochondrial ribosome-associated proteins
